Cysteine and methionine metabolism - Rothia kristinae
KEGG pathway rkr00270
Organism: Rothia kristinae (Prokaryotes > Bacteria > Actinomycetota > Rothia)
The steps and any description are KEGG's general ones. This genome's genes are matched to them by orthology.
Class: Metabolism > Amino acid metabolism

Cysteine and methionine are sulfur-containing amino acids. Cysteine is synthesized from serine through different pathways in different organism groups. In bacteria and plants, cysteine is converted from serine (via acetylserine) by transfer of hydrogen sulfide. In animals, methionine-derived homocysteine is used as sulfur source and its condensation product with serine (cystathionine) is converted to cysteine. Cysteine is metabolized to pyruvate in multiple routes. Methionine is an essential amino acid, which animals cannot synthesize. In bacteria and plants, methionine is synthesized from aspartate. S-Adenosylmethionine (SAM), synthesized from methionine and ATP, is a methyl group donor in many important transfer reactions including DNA methylation for regulation of gene expression. SAM may also be used to regenerate methionine in the methionine salvage pathway.

Cysteine biosynthesis, serine => cysteine (module M00021, complete in this genome)
1. L-Serine <=> O-Acetyl-L-serine. L-Serine + Acetyl-CoA <=> O-Acetyl-L-serine + CoA (R00586, EC 2.3.1.30). Catalysed by serine O-acetyltransferase: cysE (I6G21_10030).
2. O-Acetyl-L-serine + Hydrogen sulfide => L-Cysteine. O-Acetyl-L-serine + Hydrogen sulfide <=> L-Cysteine + Acetate (R00897, EC 2.5.1.47). Catalysed by cysteine synthase: cysK (I6G21_10025).

Methionine biosynthesis, aspartate => homoserine => methionine (module M00017, partly present)
1. L-Aspartate => 4-Phospho-L-aspartate. ATP + L-Aspartate <=> ADP + 4-Phospho-L-aspartate (R00480, EC 2.7.2.4). Catalysed by aspartate kinase: I6G21_02805.
2. 4-Phospho-L-aspartate => L-Aspartate 4-semialdehyde. L-Aspartate 4-semialdehyde + Orthophosphate + NADP+ <=> 4-Phospho-L-aspartate + NADPH + H+ (R02291, EC 1.2.1.11). Catalysed by aspartate-semialdehyde dehydrogenase: asd (I6G21_01600).
3. L-Aspartate 4-semialdehyde <=> L-Homoserine. L-Homoserine + NAD+ <=> L-Aspartate 4-semialdehyde + NADH + H+ (R01773, EC 1.1.1.3). Catalysed by homoserine dehydrogenase: I6G21_00130. Alternatively: L-Homoserine + NADP+ <=> L-Aspartate 4-semialdehyde + NADPH + H+ (R01775, EC 1.1.1.3). Catalysed by homoserine dehydrogenase: I6G21_00130.
4. L-Homoserine <=> O-Succinyl-L-homoserine. Succinyl-CoA + L-Homoserine <=> CoA + O-Succinyl-L-homoserine (R01777, EC 2.3.1.46). Catalysed by homoserine O-acetyltransferase/O-succinyltransferase: I6G21_07040.
5. O-Succinyl-L-homoserine => L-Cystathionine. Reaction R03260. No gene is listed for this step.
6. From the product of step 3: L-Homoserine => O-Phospho-L-homoserine. ATP + L-Homoserine <=> ADP + O-Phospho-L-homoserine (R01771, EC 2.7.1.39). Catalysed by homoserine kinase: I6G21_00125.
7. O-Phospho-L-homoserine => L-Cystathionine. Reaction R13363. No gene is listed for this step.
8. L-Cystathionine => L-Homocysteine. L-Cystathionine + H2O <=> L-Homocysteine + Ammonia + Pyruvate (R01286, EC 4.4.1.13). Catalysed by cysteine-S-conjugate beta-lyase: I6G21_02590; cysteine-S-conjugate beta-lyase: I6G21_04105.
9. L-Homocysteine => L-Methionine. 5-Methyltetrahydropteroyltri-L-glutamate + L-Homocysteine <=> Tetrahydropteroyltri-L-glutamate + L-Methionine (R04405, EC 2.1.1.14). Catalysed by 5-methyltetrahydropteroyltriglutamate--homocysteine methyltransferase: I6G21_05290, metE (I6G21_05695).

Cysteine biosynthesis, methionine => cysteine (module M00609, partly present)
1. L-Methionine => S-Adenosyl-L-methionine. Orthophosphate + Diphosphate + S-Adenosyl-L-methionine <=> ATP + L-Methionine + H2O (R00177, EC 2.5.1.6). Catalysed by S-adenosylmethionine synthetase: I6G21_09015.
2. S-Adenosyl-L-methionine => S-Adenosyl-L-homocysteine. Reaction R10404. No gene is listed for this step.
3. S-Adenosyl-L-homocysteine => S-Ribosyl-L-homocysteine. S-Adenosyl-L-homocysteine + H2O <=> S-Ribosyl-L-homocysteine + Adenine (R00194, EC 3.2.2.9). Catalysed by adenosylhomocysteine nucleosidase: mtnN (I6G21_07260).
4. S-Ribosyl-L-homocysteine => L-Homocysteine. S-Ribosyl-L-homocysteine <=> (S)-4,5-Dihydroxypentane-2,3-dione + L-Homocysteine (R01291, EC 4.4.1.21). Catalysed by S-ribosylhomocysteine lyase: I6G21_07265.
5. L-Homocysteine => L-Cystathionine. Reaction R10305. No gene is listed for this step.
6. L-Cystathionine <=> L-Cysteine. Reaction R01001. No gene is listed for this step.

Further reactions
* 5'-Methylthioadenosine => 5-Methylthio-D-ribose. 5'-Methylthioadenosine + H2O <=> Adenine + 5-Methylthio-D-ribose (R01401, EC 3.2.2.9). Catalysed by adenosylhomocysteine nucleosidase: mtnN.
* 5'-Methylthioadenosine => S-Methyl-5-thio-D-ribose 1-phosphate. 5'-Methylthioadenosine + Orthophosphate <=> Adenine + S-Methyl-5-thio-D-ribose 1-phosphate (R01402, EC 2.4.2.28). Catalysed by purine-nucleoside/S-methyl-5'-thioadenosine phosphorylase / adenosine deaminase: I6G21_07980.
* Methanethiol => L-Methionine. O-Acetyl-L-homoserine + Methanethiol <=> L-Methionine + Acetate (R00651, EC 2.5.1.49). Catalysed by O-acetylhomoserine (thiol)-lyase: I6G21_07035.
* L-Homocysteine => L-Methionine. S-Methyl-L-methionine + L-Homocysteine <=> 2 L-Methionine (R11063, EC 2.1.1.10). Catalysed by homocysteine S-methyltransferase: mmuM (I6G21_04840).
* L-Homoserine => O-Acetyl-L-homoserine. Acetyl-CoA + L-Homoserine <=> CoA + O-Acetyl-L-homoserine (R01776, EC 2.3.1.31). Catalysed by homoserine O-acetyltransferase/O-succinyltransferase: I6G21_07040.
* O-Acetyl-L-homoserine => L-Homocysteine. O-Acetyl-L-homoserine + Hydrogen sulfide <=> L-Homocysteine + Acetate (R01287, EC 2.5.1.49). Catalysed by O-acetylhomoserine (thiol)-lyase: I6G21_07035.
* O-Acetyl-L-homoserine => L-Homocysteine. O-Acetyl-L-homoserine + Thiosulfate + Thioredoxin + H+ <=> L-Homocysteine + Sulfite + Thioredoxin disulfide + Acetate (R02026). Catalysed by O-acetylhomoserine (thiol)-lyase: I6G21_07035.
* 2-Oxobutanoate <=> (S)-2-Aminobutanoate. (S)-2-Aminobutanoate + 2-Oxoglutarate <=> 2-Oxobutanoate + L-Glutamate (R10991, EC 2.6.1.42). Catalysed by branched-chain amino acid aminotransferase: I6G21_10350.
* L-Cysteine <=> Pyruvate. L-Cysteine + H2O <=> Hydrogen sulfide + Pyruvate + Ammonia (R00782, EC 4.4.1.13). Catalysed by cysteine-S-conjugate beta-lyase: I6G21_02590; cysteine-S-conjugate beta-lyase: I6G21_04105.
* 3-Sulfino-L-alanine => 3-Sulfinylpyruvate. 3-Sulfino-L-alanine + 2-Oxoglutarate <=> 3-Sulfinylpyruvate + L-Glutamate (R02619, EC 2.6.1.1). Catalysed by aspartate aminotransferase: I6G21_01540.
* Mercaptopyruvate => 3-Mercaptolactate. 3-Mercaptolactate + NAD+ <=> Mercaptopyruvate + NADH + H+ (R03104, EC 1.1.1.27). Catalysed by L-lactate dehydrogenase: I6G21_09325.
* Mercaptopyruvate => Pyruvate. Mercaptopyruvate + Thioredoxin <=> Hydrogen sulfide + Pyruvate + Thioredoxin disulfide (R03105, EC 2.8.1.2). Catalysed by thiosulfate/3-mercaptopyruvate sulfurtransferase: I6G21_00785, I6G21_05020.
* L-Cysteine <=> Mercaptopyruvate. L-Cysteine + 2-Oxoglutarate <=> Mercaptopyruvate + Glutamate (R00896, EC 2.6.1.1). Catalysed by aspartate aminotransferase: I6G21_01540.
* L-Cysteate <=> 3-Sulfopyruvate. L-Cysteate + 2-Oxoglutarate <=> 3-Sulfopyruvate + L-Glutamate (R02433, EC 2.6.1.1). Catalysed by aspartate aminotransferase: I6G21_01540.
* L-Cystine => Thiocysteine. L-Cystine + H2O <=> Pyruvate + Ammonia + Thiocysteine (R02408, EC 4.4.1.13). Catalysed by cysteine-S-conjugate beta-lyase: I6G21_02590; cysteine-S-conjugate beta-lyase: I6G21_04105.
* L-Serine => Dehydroalanine. L-Serine <=> Dehydroalanine + H2O (R00590, EC 4.3.1.17). Catalysed by L-serine dehydratase: I6G21_01475.
* O-Phospho-L-serine <=> 3-Phosphonooxypyruvate. O-Phospho-L-serine + 2-Oxoglutarate <=> 3-Phosphonooxypyruvate + L-Glutamate (R04173, EC 2.6.1.52). Catalysed by phosphoserine aminotransferase: I6G21_06195.
* 3-Phosphonooxypyruvate <=> 3-Phospho-D-glycerate. 3-Phospho-D-glycerate + NAD+ <=> 3-Phosphonooxypyruvate + NADH + H+ (R01513, EC 1.1.1.95). Catalysed by D-3-phosphoglycerate dehydrogenase / 2-oxoglutarate reductase: I6G21_10375.
* O-Phospho-L-serine => L-Cysteine. O-Phospho-L-serine + Hydrogen sulfide <=> L-Cysteine + Orthophosphate (R07274, EC 2.5.1.47). Catalysed by cysteine synthase: cysK.
* (2R)-3-Sulfolactate <=> 3-Sulfopyruvate. (2R)-3-Sulfolactate + NAD+ <=> 3-Sulfopyruvate + NADH + H+ (R07136, EC 1.1.1.37). Catalysed by malate dehydrogenase: I6G21_08300.

Modules complete in this genome
* Cysteine biosynthesis, serine => cysteine (M00021)
